# Amino acid metabolism > biosynthesis > shikimate family > shikimate pathway > 3-dehydroquinate dehydratase and shikimate dehydrogenase

Organism: Cenchrus purpureus
Source: MapMan bin assignment (PLAZA 5.0)

Genes assigned to this bin (6):
GWHGAORA013583, GWHGAORA035181, GWHGAORA064205, GWHGAORA035182, GWHGAORA064204, GWHGAORA013584

Identifier: 4.1.5.1.3
Parent bin: Amino acid metabolism > biosynthesis > shikimate family > shikimate pathway
